AMP biosynthesis via salvage pathway in Umbelopsis vinacea

Class: Purine metabolism. Proteins placed by automatic annotation (unreviewed entries).

Sub-pathway: AMP from adenine
Step 1 of 1: adenine phosphoribosyltransferase (EC 2.4.2.7). Genes: INT44_007491 (A0A8H7UCT1)
  AMP + diphosphate = 5-phospho-alpha-D-ribose 1-diphosphate + adenine [RHEA:16609]

Sub-pathway: AMP from adenosine
Step 1 of 1: adenosine kinase (EC 2.7.1.20). Genes: INT44_004408 (A0A8H7QBC6)
  adenosine + ATP = AMP + ADP + H(+) [RHEA:20824]
